Quorum sensing - Thalassobaculum sp. OXR-137
KEGG pathway thar02024
Organism: Thalassobaculum sp. OXR-137 (Prokaryotes > Bacteria > Alphaproteobacteria > Thalassobaculum)
Derived from the reference map by orthology, which does not show that the pathway is active here.
Class: Cellular Processes > Cellular community - prokaryotes

Quorum sensing (QS) is a regulatory system that allows bacteria to share information about cell density and adjust gene expression accordingly. All QS bacteria produce and release chemical signal molecules called autoinducers (AIs) that increase in concentration as a function of cell density. The most commonly studied AIs belong to one of the following three categories: acylated homoserine lactones, also referred to as AI-1, used by Gram-negative bacteria; peptide signals, used by Gram-positive bacteria; and AI-2, used by both Gram-negative and Gram-positive bacteria. QS can be divided into at least 4 steps: production of AIs by the bacterial cell; release of AIs, either actively or passively, into the surrounding environment; recognition of AIs by specific receptors; and leading to changes in gene regulation once they exceed a threshold concentration. The processes controlled by QS include virulence, competence, conjugation, antibiotic production, motility, sporulation, and biofilm formation.

Genes
ribA (T8K17_04815): GTP cyclohydrolase II [K01497; EC 3.5.4.25]
T8K17_02785: 3-deoxy-7-phosphoheptulonate synthase [K01626; EC 2.5.1.54]
T8K17_21760: 3-deoxy-7-phosphoheptulonate synthase class II [K01626; EC 2.5.1.54]
trpE (T8K17_18690): anthranilate synthase component I [K01657; EC 4.1.3.27]
T8K17_16650: aminodeoxychorismate/anthranilate synthase component II [K01658; EC 4.1.3.27]
T8K17_00295: long-chain fatty acid--CoA ligase [K01897; EC 6.2.1.3]
T8K17_07940: long-chain fatty acid--CoA ligase [K01897; EC 6.2.1.3]
T8K17_09120: AMP-binding protein [K01897; EC 6.2.1.3]
T8K17_19615: long-chain fatty acid--CoA ligase [K01897; EC 6.2.1.3]
T8K17_01275: ABC transporter ATP-binding protein [K01995]
T8K17_01610: ATP-binding cassette domain-containing protein [K01995]
T8K17_09125: ABC transporter ATP-binding protein [K01995]
T8K17_14690: ABC transporter ATP-binding protein [K01995]
T8K17_15105: ABC transporter ATP-binding protein [K01995]
T8K17_15735: ABC transporter ATP-binding protein [K01995]
T8K17_19380: ABC transporter ATP-binding protein [K01995]
T8K17_21250: ABC transporter ATP-binding protein [K01995]
T8K17_22400: ABC transporter ATP-binding protein [K01995]
T8K17_01270: ABC transporter ATP-binding protein [K01996]
T8K17_01605: ABC transporter ATP-binding protein [K01996]
T8K17_09145: ABC transporter ATP-binding protein [K01996]
T8K17_14695: ABC transporter ATP-binding protein [K01996]
T8K17_15100: ABC transporter ATP-binding protein [K01996]
T8K17_15730: ABC transporter ATP-binding protein [K01996]
T8K17_16200: ABC transporter ATP-binding protein [K01996]
T8K17_19375: ATP-binding cassette domain-containing protein [K01996]
T8K17_21245: ABC transporter ATP-binding protein [K01996]
T8K17_21920: ABC transporter ATP-binding protein [K01996]
T8K17_22395: ABC transporter ATP-binding protein [K01996]
T8K17_01285: branched-chain amino acid ABC transporter permease [K01997]
T8K17_01615: branched-chain amino acid ABC transporter permease [K01997]
T8K17_09130: branched-chain amino acid ABC transporter permease [K01997]
T8K17_14680: branched-chain amino acid ABC transporter permease [K01997]
T8K17_15115: branched-chain amino acid ABC transporter permease [K01997]
T8K17_15745: branched-chain amino acid ABC transporter permease [K01997]
T8K17_16205: branched-chain amino acid ABC transporter permease [K01997]
T8K17_19390: branched-chain amino acid ABC transporter permease [K01997]
T8K17_21240: branched-chain amino acid ABC transporter permease [K01997]
T8K17_21930: branched-chain amino acid ABC transporter permease [K01997]
T8K17_22415: branched-chain amino acid ABC transporter permease [K01997]
T8K17_01280: branched-chain amino acid ABC transporter permease [K01998]
T8K17_09135: branched-chain amino acid ABC transporter permease [K01998]
T8K17_14685: branched-chain amino acid ABC transporter permease [K01998]
T8K17_15740: branched-chain amino acid ABC transporter permease [K01998]
T8K17_19385: branched-chain amino acid ABC transporter permease [K01998]
T8K17_21235: branched-chain amino acid ABC transporter permease [K01998]
T8K17_21935: branched-chain amino acid ABC transporter permease [K01998]
T8K17_22410: branched-chain amino acid ABC transporter permease [K01998]
T8K17_01290: branched-chain amino acid ABC transporter substrate-binding protein [K01999]
T8K17_01620: ABC transporter substrate-binding protein [K01999]
T8K17_09140: ABC transporter substrate-binding protein [K01999]
T8K17_14675: ABC transporter substrate-binding protein [K01999]
T8K17_15120: substrate-binding protein [K01999]
T8K17_15750: ABC transporter substrate-binding protein [K01999]
T8K17_16190: ABC transporter substrate-binding protein [K01999]
T8K17_19395: ABC transporter substrate-binding protein [K01999]
T8K17_21255: ABC transporter substrate-binding protein [K01999]
T8K17_22420: ABC transporter substrate-binding protein [K01999]
T8K17_00215: ABC transporter ATP-binding protein [K02031]
T8K17_04565: ABC transporter ATP-binding protein [K02031]
T8K17_07150: ABC transporter ATP-binding protein [K02031]
T8K17_11980: ABC transporter ATP-binding protein [K02031]
T8K17_14205: ABC transporter ATP-binding protein [K02031]
T8K17_14995: ABC transporter ATP-binding protein [K02031]
T8K17_15790: ABC transporter ATP-binding protein [K02031]
T8K17_21660: ABC transporter ATP-binding protein [K02031]
T8K17_21855: ABC transporter ATP-binding protein [K02031]
T8K17_22600: ABC transporter ATP-binding protein [K02031]
T8K17_25110: ABC transporter ATP-binding protein [K02031]
T8K17_07125: oligopeptide/dipeptide ABC transporter ATP-binding protein [K02032]
T8K17_07145: oligopeptide/dipeptide ABC transporter ATP-binding protein [K02032]
T8K17_11985: oligopeptide/dipeptide ABC transporter ATP-binding protein [K02032]
T8K17_14170: ABC transporter ATP-binding protein [K02032]
T8K17_15000: oligopeptide/dipeptide ABC transporter ATP-binding protein [K02032]
T8K17_21860: oligopeptide/dipeptide ABC transporter ATP-binding protein [K02032]
T8K17_00225: ABC transporter permease [K02033]
T8K17_00805: ABC transporter permease [K02033]
T8K17_04575: ABC transporter permease [K02033]
T8K17_06600: ABC transporter permease [K02033]
T8K17_07115: ABC transporter permease [K02033]
T8K17_07160: ABC transporter permease [K02033]
T8K17_11970: ABC transporter permease [K02033]
T8K17_12025: ABC transporter permease [K02033]
T8K17_14155: ABC transporter permease [K02033]
T8K17_14195: ABC transporter permease [K02033]
T8K17_14985: ABC transporter permease [K02033]
T8K17_15800: ABC transporter permease [K02033]
T8K17_21670: ABC transporter permease [K02033]
T8K17_21870: ABC transporter permease [K02033]
T8K17_22590: ABC transporter permease [K02033]
T8K17_25100: ABC transporter permease [K02033]
T8K17_00220: ABC transporter permease [K02034]
T8K17_00800: ABC transporter permease [K02034]
T8K17_04580: ABC transporter permease [K02034]
T8K17_06595: ABC transporter permease [K02034]
T8K17_07110: ABC transporter permease [K02034]
T8K17_07155: ABC transporter permease [K02034]
T8K17_11975: ABC transporter permease [K02034]
T8K17_12020: ABC transporter permease [K02034]
T8K17_14160: ABC transporter permease [K02034]
T8K17_14200: ABC transporter permease [K02034]
T8K17_14990: ABC transporter permease [K02034]
T8K17_15795: ABC transporter permease [K02034]
T8K17_21665: ABC transporter permease [K02034]
T8K17_21865: ABC transporter permease [K02034]
T8K17_22585: ABC transporter permease [K02034]
T8K17_25105: ABC transporter permease [K02034]
T8K17_00230: ABC transporter substrate-binding protein [K02035]
T8K17_00795: ABC transporter substrate-binding protein [K02035]
T8K17_04570: ABC transporter substrate-binding protein [K02035]
T8K17_07120: ABC transporter substrate-binding protein [K02035]
T8K17_07165: ABC transporter substrate-binding protein [K02035]
T8K17_10510: ABC transporter substrate-binding protein [K02035]
T8K17_11675: ABC transporter substrate-binding protein [K02035]
T8K17_11965: ABC transporter substrate-binding protein [K02035]
T8K17_14145: ABC transporter substrate-binding protein [K02035]
T8K17_14150: ABC transporter substrate-binding protein [K02035]
T8K17_14190: ABC transporter substrate-binding protein [K02035]
T8K17_14340: peptide ABC transporter substrate-binding protein [K02035]
T8K17_14980: ABC transporter substrate-binding protein [K02035]
T8K17_15805: ABC transporter substrate-binding protein [K02035]
T8K17_21065: ABC transporter substrate-binding protein [K02035]
T8K17_21675: ABC transporter substrate-binding protein [K02035]
T8K17_21875: ABC transporter substrate-binding protein [K02035]
T8K17_22605: ABC transporter substrate-binding protein [K02035]
T8K17_25095: ABC transporter substrate-binding protein [K02035]
T8K17_13695: ABC transporter ATP-binding protein [K02052]
T8K17_21175: ABC transporter ATP-binding protein [K02052]
T8K17_13680: ABC transporter permease [K02053]
T8K17_21160: ABC transporter permease [K02053]
T8K17_07225: ABC transporter permease [K02054]
T8K17_13685: ABC transporter permease [K02054]
T8K17_21165: ABC transporter permease [K02054]
T8K17_07220: extracellular solute-binding protein [K02055]
T8K17_13690: ABC transporter substrate-binding protein [K02055]
T8K17_21170: ABC transporter substrate-binding protein [K02055]
secA (T8K17_08045): preprotein translocase subunit SecA [K03070; EC 7.4.2.8]
secB (T8K17_04935): preprotein translocase subunit SecB [K03071]
secE (T8K17_24870): preprotein translocase subunit SecE [K03073]
secG (T8K17_18675): preprotein translocase subunit SecG [K03075]
secY (T8K17_24705): preprotein translocase subunit SecY [K03076]
ffh (T8K17_06060): signal recognition particle protein [K03106; EC 3.6.5.4]
ftsY (T8K17_02910): fused signal recognition particle receptor [K03110]
yajC (T8K17_17300): preprotein translocase subunit YajC [K03210]
yidC (T8K17_02160): YidC/Oxa1 family membrane protein insertase [K03217]
hfq (T8K17_18285): host factor-I protein [K03666]
T8K17_06100: PhzF family phenazine biosynthesis protein [K06998; EC 5.3.3.17]
T8K17_06105: PhzF family phenazine biosynthesis protein [K06998; EC 5.3.3.17]
trbL (T8K17_06905): type IV secretion system protein TrbL [K07344]
T8K17_10755: DMT family transporter [K09936]
T8K17_22595: oligopeptide/dipeptide ABC transporter ATP-binding protein [K10823]
ribD (T8K17_18800): bifunctional diaminohydroxyphosphoribosylaminopyrimidine deaminase/5-amino-6-(5-phosphoribosylamino)uracil reductase RibD [K11752; EC 3.5.4.26, 1.1.1.193]
T8K17_07130: ABC transporter ATP-binding protein [K15583]
trbB (T8K17_06880): P-type conjugative transfer ATPase TrbB [K20527; EC 7.4.2.8]
trbE (T8K17_06895): conjugal transfer protein TrbE [K20530; EC 7.4.2.8]
trbG (T8K17_06915): type IV secretion system protein TrbG [K20532]
